A KEGG organism pathway
Organism: Leucobacter aridicollis (Prokaryotes > Bacteria > Actinomycetota > Leucobacter)
Derived from the reference map by orthology, which does not show that the pathway is active here.

Reaction sequence 1
(1) D-Fructose 6-phosphate => D-Glucosamine 6-phosphate. L-Glutamine + D-Fructose 6-phosphate <=> L-Glutamate + D-Glucosamine 6-phosphate (R00768, EC 2.6.1.16). Catalysed by glutamine---fructose-6-phosphate transaminase (isomerizing): glmS (KI794_05180).
(2) D-Glucosamine 6-phosphate <=> alpha-D-Glucosamine 1-phosphate. alpha-D-Glucosamine 1-phosphate <=> D-Glucosamine 6-phosphate (R02060, EC 5.4.2.10). Catalysed by phosphoglucosamine mutase: KI794_05165.
(3) alpha-D-Glucosamine 1-phosphate => N-Acetyl-alpha-D-glucosamine 1-phosphate. Acetyl-CoA + alpha-D-Glucosamine 1-phosphate <=> CoA + N-Acetyl-alpha-D-glucosamine 1-phosphate (R05332, EC 2.3.1.157). Catalysed by bifunctional UDP-N-acetylglucosamine pyrophosphorylase / glucosamine-1-phosphate N-acetyltransferase: glmU (KI794_11630).
(4) N-Acetyl-alpha-D-glucosamine 1-phosphate => UDP-N-acetyl-alpha-D-glucosamine. UTP + N-Acetyl-alpha-D-glucosamine 1-phosphate <=> Diphosphate + UDP-N-acetyl-alpha-D-glucosamine (R00416, EC 2.7.7.23). Catalysed by bifunctional UDP-N-acetylglucosamine pyrophosphorylase / glucosamine-1-phosphate N-acetyltransferase: glmU.
(5) UDP-N-acetyl-alpha-D-glucosamine => UDP-N-acetyl-3-(1-carboxyvinyl)-D-glucosamine. Phosphoenolpyruvate + UDP-N-acetyl-alpha-D-glucosamine <=> UDP-N-acetyl-3-(1-carboxyvinyl)-D-glucosamine + Orthophosphate (R00660, EC 2.5.1.7). Catalysed by UDP-N-acetylglucosamine 1-carboxyvinyltransferase: murA (KI794_09140).
(6) UDP-N-acetyl-3-(1-carboxyvinyl)-D-glucosamine => UDP-N-acetylmuramate. UDP-N-acetylmuramate + NAD+ <=> UDP-N-acetyl-3-(1-carboxyvinyl)-D-glucosamine + NADH + H+ (R03191, EC 1.3.1.98). Catalysed by UDP-N-acetylmuramate dehydrogenase: KI794_01365. Alternatively: UDP-N-acetylmuramate + NADP+ <=> UDP-N-acetyl-3-(1-carboxyvinyl)-D-glucosamine + NADPH + H+ (R03192, EC 1.3.1.98). Catalysed by UDP-N-acetylmuramate dehydrogenase: KI794_01365.

Reaction sequence 2
(1) alpha-D-Glucose => alpha-D-Glucose 6-phosphate. ATP + alpha-D-Glucose <=> ADP + alpha-D-Glucose 6-phosphate (R01786, EC 2.7.1.2). Catalysed by glucokinase: KI794_01655, KI794_15490.
(2) alpha-D-Glucose 6-phosphate <=> D-Glucose 1-phosphate. D-Glucose 1-phosphate <=> alpha-D-Glucose 6-phosphate (R00959, EC 5.4.2.2). Catalysed by phosphoglucomutase: KI794_00800.
(3) D-Glucose 1-phosphate <=> UDP-glucose. UTP + D-Glucose 1-phosphate <=> Diphosphate + UDP-glucose (R00289, EC 2.7.7.9). Catalysed by UTP--glucose-1-phosphate uridylyltransferase: galU (KI794_12945).

Reaction sequence 3
(1) D-Fructose 6-phosphate <=> D-Mannose 6-phosphate. D-Mannose 6-phosphate <=> D-Fructose 6-phosphate (R00772, EC 5.3.1.8). Catalysed by mannose-6-phosphate isomerase: manA (KI794_13755).
(2) D-Mannose 6-phosphate <=> D-Mannose 1-phosphate (R01818, EC 5.4.2.8). Catalysed by phosphomannomutase: KI794_01290.
(3) D-Mannose 1-phosphate <=> GDP-mannose. GTP + D-Mannose 1-phosphate <=> Diphosphate + GDP-mannose (R00885, EC 2.7.7.13). Catalysed by mannose-1-phosphate guanylyltransferase: KI794_13990.

Reaction sequence 4
(1) UDP-glucose <=> UDP-alpha-D-galactose (R00291, EC 5.1.3.2). Catalysed by UDP-glucose 4-epimerase: galE (KI794_13930).
(2) UDP-alpha-D-galactose <=> UDP-alpha-D-galactofuranose (R00505, EC 5.4.99.9). Catalysed by UDP-galactopyranose mutase: glf (KI794_13780).

Further reactions
  UDP-glucose => UDP-glucuronate. UDP-glucose + H2O + 2 NAD+ <=> UDP-glucuronate + 2 NADH + 2 H+ (R00286, EC 1.1.1.22). Catalysed by UDPglucose 6-dehydrogenase: KI794_01875.
  D-Glucosamine 6-phosphate => D-Fructose 6-phosphate. D-Glucosamine 6-phosphate + H2O <=> D-Fructose 6-phosphate + Ammonia (R00765, EC 3.5.99.6). Catalysed by glucosamine-6-phosphate deaminase: KI794_11780, KI794_12575.
  UDP-N-acetyl-alpha-D-glucosamine <=> UDP-N-acetyl-D-mannosamine (R00420, EC 5.1.3.14). Catalysed by UDP-N-acetylglucosamine 2-epimerase (non-hydrolysing): wecB (KI794_13795).
  N-Acetyl-D-glucosamine 6-phosphate => D-Glucosamine 6-phosphate. N-Acetyl-D-glucosamine 6-phosphate + H2O <=> D-Glucosamine 6-phosphate + Acetate (R02059, EC 3.5.1.25). Catalysed by N-acetylglucosamine-6-phosphate deacetylase: KI794_01610.
  Chitobiose => N-Acetyl-D-glucosamine. Chitobiose + H2O <=> 2 N-Acetyl-D-glucosamine (R00022, EC 3.2.1.52). Catalysed by beta-N-acetylhexosaminidase: KI794_01660.
  N-Acetylmuramic acid 6-phosphate <=> N-Acetyl-D-glucosamine 6-phosphate. (R)-Lactate + N-Acetyl-D-glucosamine 6-phosphate <=> N-Acetylmuramic acid 6-phosphate + H2O (R08555, EC 4.2.1.126). Catalysed by N-acetylmuramic acid 6-phosphate etherase: murQ (KI794_15235).
  alpha-D-Glucose 6-phosphate <=> beta-D-Fructose 6-phosphate (R02740, EC 5.3.1.9). Catalysed by glucose-6-phosphate isomerase: KI794_07720.
  alpha-D-Glucose 6-phosphate <=> D-Fructose 6-phosphate (R13199, EC 5.3.1.9). Catalysed by glucose-6-phosphate isomerase: KI794_07720.
  UDP-L-arabinose <=> UDP-L-arabinofuranose (R09009, EC 5.4.99.9). Catalysed by UDP-galactopyranose mutase: glf.

The pathway described above: Amino sugar and nucleotide sugar metabolism - Leucobacter aridicollis
KEGG pathway lari00520
Class: Metabolism > Glycan biosynthesis and metabolism

Modules complete in this genome
  UDP-Glc biosynthesis, Glc => UDP-Glc (M00549)
  UDP-GlcNAc biosynthesis, prokaryotes, Fru-6P => UDP-GlcNAc (M00909)
  UDP-MurNAc biosynthesis, Fru-6P => UDP-MurNAc (M00995)
  UDP-Galf biosynthesis, UDP-Glc => UDP-Galf (M01004)
  GDP-Man biosynthesis, Fru-6P => GDP-Man (M01000)
